A KEGG organism pathway
Organism: Aotus nancymaae (Ma's night monkey) (Eukaryotes > Animals > Mammals > Primates)
Projected from a reference pathway through KEGG orthologs, so not all of it need apply to this organism.

## Interactions and regulation (reference wiring, genes placed by orthology)
- Key: -> activation, -| inhibition, => induced expression, =| repressed expression, --- binding, -+- dissociation, ..> indirect effect, -/- lost interaction, ... state change.
- VAMP1/VAMP2/VAMP3 -> the complex of SNAP23 + STX1A group (STX1A, STX2, STX1B, STX4, 105718582 [STX1B_2_3])
- VAMP4 -> the complex of SNAP23 + STX1A group
- VAMP4 -> the complex of STX16 + STX6 + VTI1B/VTI1A
- YKT6 -> the complex of VTI1B/VTI1A + STX8 + STX7
- BET1/BET1L/105724567 [BET1] -> the complex of SEC22B + GOSR2 + STX5
- SEC22B -> the complex of BNIP1 + USE1 + STX18

## Genes
- STX1A (105714909): (RefSeq) syntaxin-1A isoform X1 [K04560]
- 105718582: syntaxin-3 isoform X5 [K08486]
- STX2 (105719706): (RefSeq) syntaxin-2 isoform X2 [K08486]
- STX1B (105729289): (RefSeq) syntaxin-1B [K08486]
- STX19 (105732150): (RefSeq) syntaxin-19 [K08487]
- STX11 (105732420): (RefSeq) syntaxin-11 isoform X1 [K08487]
- STX7 (105732364): (RefSeq) syntaxin-7 [K08488]
- STX16 (105727564): (RefSeq) syntaxin-16 isoform X1 [K08489]
- STX5 (105718662): (RefSeq) syntaxin-5 isoform X1 [K08490]
- STX17 (105706893): (RefSeq) syntaxin-17 isoform X1 [K08491]
- STX18 (105727233): (RefSeq) syntaxin-18 isoform X1 [K08492]
- VTI1B (105707178): (RefSeq) vesicle transport through interaction with t-SNAREs homolog 1B [K08493]
- VTI1A (105714127): (RefSeq) vesicle transport through interaction with t-SNAREs homolog 1A isoform X1 [K08493]
- GOSR1 (105715086): (RefSeq) Golgi SNAP receptor complex member 1 isoform X1 [K08495]
- GOSR2 (105711373): (RefSeq) Golgi SNAP receptor complex member 2 isoform X2 [K08496]
- BNIP1 (105723255): (RefSeq) vesicle transport protein SEC20 isoform X1 [K08497]
- STX6 (105711566): (RefSeq) syntaxin-6 isoform X2 [K08498]
- STX8 (105720848): (RefSeq) syntaxin-8 isoform X1 [K08501]
- BET1 (105716206): (RefSeq) BET1 homolog isoform X2 [K08504]
- BET1L (105719834): (RefSeq) BET1-like protein isoform X1 [K08504]
- 105724567: BET1 homolog [K08504]
- USE1 (105710969): (RefSeq) vesicle transport protein USE1 [K08507]
- SNAP23 (105710029): (RefSeq) synaptosomal-associated protein 23 isoform X1 [K08508]
- SNAP29 (105726921): (RefSeq) synaptosomal-associated protein 29 [K08509]
- VAMP1 (105731200): (RefSeq) vesicle-associated membrane protein 1 isoform X1 [K08510]
- VAMP8 (105731259): (RefSeq) vesicle-associated membrane protein 8 [K08512]
- VAMP4 (105711691): (RefSeq) vesicle-associated membrane protein 4 [K08513]
- VAMP5 (105731257): (RefSeq) vesicle-associated membrane protein 5 isoform X1 [K08514]
- 105723883: LOW QUALITY PROTEIN: vesicle-associated membrane protein 7 [K08515]
- VAMP7 (105727256): (RefSeq) vesicle-associated membrane protein 7 [K08515]
- YKT6 (105708082): (RefSeq) synaptobrevin homolog YKT6 isoform X1 [K08516]
- SEC22B (105721699): (RefSeq) vesicle-trafficking protein SEC22b [K08517]
- STX4 (105729288): (RefSeq) syntaxin-4 isoform X1 [K13502]
- VAMP2 (105720829): (RefSeq) vesicle-associated membrane protein 2 isoform X1 [K13504]
- VAMP3 (105731752): (RefSeq) vesicle-associated membrane protein 3 [K13505]

Name of this pathway: SNARE interactions in vesicular transport - Aotus nancymaae (Ma's night monkey)
KEGG pathway anan04130
Class: Genetic Information Processing > Folding, sorting and degradation
